A KEGG organism pathway
Organism: Streptomyces spinosirectus (Prokaryotes > Bacteria > Actinomycetota > Streptomyces)
The steps and any description are KEGG's general ones. This genome's genes are matched to them by orthology.

## Genes
  LXH13_13295: RNA polymerase sigma factor [K03086]
  LXH13_29330: RNA polymerase sigma factor [K03086]
  whiG (LXH13_28470): RNA polymerase sigma factor WhiG [K02405]

The pathway described above: Flagellar assembly - Streptomyces spinosirectus
KEGG pathway sspn02040
Class: Cellular Processes > Cell motility
